Organism: Suttonella ornithocola. Proteins placed by automatic annotation (unreviewed entries).

Member: D-alanine--D-alanine ligase (EC 6.3.2.4). Genes: ddlB (NCTC13337_02288, A0A380MZA3)
  2 D-alanine + ATP = D-alanyl-D-alanine + ADP + phosphate + H(+) [RHEA:11224]
Member: UDP-N-acetylmuramate dehydrogenase (EC 1.3.1.98). Genes: murB (NCTC13337_00834, A0A380MPR0)
  UDP-N-acetyl-alpha-D-muramate + NADP(+) = UDP-N-acetyl-3-O-(1-carboxyvinyl)-alpha-D-glucosamine + NADPH + H(+) [RHEA:12248]
Member: glutamate racemase (EC 5.1.1.3). Genes: murI (NCTC13337_00194, A0A380MM27)
  L-glutamate = D-glutamate [RHEA:12813]
Member: UDP-N-acetylmuramoyl-L-alanine--D-glutamate ligase (EC 6.3.2.9). Genes: murD (NCTC13337_02292, A0A380N0G2)
  UDP-N-acetyl-alpha-D-muramoyl-L-alanine + D-glutamate + ATP = UDP-N-acetyl-alpha-D-muramoyl-L-alanyl-D-glutamate + ADP + phosphate + H(+) [RHEA:16429]
Member: UDP-N-acetylglucosamine 1-carboxyvinyltransferase (EC 2.5.1.7). Genes: murA (NCTC13337_01932, A0A380MVL7)
  phosphoenolpyruvate + UDP-N-acetyl-alpha-D-glucosamine = UDP-N-acetyl-3-O-(1-carboxyvinyl)-alpha-D-glucosamine + phosphate [RHEA:18681]
Member: UDP-N-acetylmuramate--L-alanine ligase (EC 6.3.2.8). Genes: murC (NCTC13337_02289, A0A380MYD5)
  UDP-N-acetyl-alpha-D-muramate + L-alanine + ATP = UDP-N-acetyl-alpha-D-muramoyl-L-alanine + ADP + phosphate + H(+) [RHEA:23372]
Member: UDP-N-acetylmuramoyl-L-alanyl-D-glutamate--2,6-diaminopimelate ligase (EC 6.3.2.13). Genes: murE (NCTC13337_02295, A0A380MXB4)
  UDP-N-acetyl-alpha-D-muramoyl-L-alanyl-D-glutamate + meso-2,6-diaminopimelate + ATP = UDP-N-acetyl-alpha-D-muramoyl-L-alanyl-gamma-D-glutamyl-meso-2,6-diaminopimelate + ADP + phosphate + H(+) [RHEA:23676]
Member: peptidoglycan glycosyltransferase (EC 2.4.99.28). Genes: mrdB (NCTC13337_01346, A0A380MS32), mrcB (NCTC13337_01292, A0A380MT77), ftsW (NCTC13337_02291, A0A380MYX6), pbpD (NCTC13337_02707, A0A380N065)
  [GlcNAc-(1->4)-Mur2Ac(oyl-L-Ala-gamma-D-Glu-L-Lys-D-Ala-D-Ala)](n)-di-trans,octa-cis-undecaprenyl diphosphate + beta-D-GlcNAc-(1->4)-Mur2Ac(oyl-L-Ala-gamma-D-Glu-L-Lys-D-Ala-D-Ala)-di-trans,octa-cis-undecaprenyl diphosphate = [GlcNAc-(1->4)-Mur2Ac(oyl-L-Ala-gamma-D-Glu-L-Lys-D-Ala-D-Ala)](n+1)-di-trans,octa-cis-undecaprenyl diphosphate + di-trans,octa-cis-undecaprenyl diphosphate + H(+) [RHEA:23708]
Member: UDP-N-acetylmuramoyl-tripeptide--D-alanyl-D-alanine ligase (EC 6.3.2.10). Genes: murF (NCTC13337_02294, A0A380MXF1)
  D-alanyl-D-alanine + UDP-N-acetyl-alpha-D-muramoyl-L-alanyl-gamma-D-glutamyl-meso-2,6-diaminopimelate + ATP = UDP-N-acetyl-alpha-D-muramoyl-L-alanyl-gamma-D-glutamyl-meso-2,6-diaminopimeloyl-D-alanyl-D-alanine + ADP + phosphate + H(+) [RHEA:28374]
Member: phospho-N-acetylmuramoyl-pentapeptide-transferase (EC 2.7.8.13). Genes: mraY (NCTC13337_02293, A0A380MY82)
  UDP-N-acetyl-alpha-D-muramoyl-L-alanyl-gamma-D-glutamyl-meso-2,6-diaminopimeloyl-D-alanyl-D-alanine + di-trans,octa-cis-undecaprenyl phosphate = di-trans,octa-cis-undecaprenyl diphospho-N-acetyl-alpha-D-muramoyl-L-alanyl-D-glutamyl-meso-2,6-diaminopimeloyl-D-alanyl-D-alanine + UMP [RHEA:28386]
Member: undecaprenyldiphospho-muramoylpentapeptide beta-N-acetylglucosaminyltransferase (EC 2.4.1.227). Genes: murG (NCTC13337_02290, A0A380MXD3)
  di-trans,octa-cis-undecaprenyl diphospho-N-acetyl-alpha-D-muramoyl-L-alanyl-D-glutamyl-meso-2,6-diaminopimeloyl-D-alanyl-D-alanine + UDP-N-acetyl-alpha-D-glucosamine = di-trans,octa-cis-undecaprenyl diphospho-[N-acetyl-alpha-D-glucosaminyl-(1->4)]-N-acetyl-alpha-D-muramoyl-L-alanyl-D-glutamyl-meso-2,6-diaminopimeloyl-D-alanyl-D-alanine + UDP + H(+) [RHEA:31227]
Other members. Genes: dacC_1 (NCTC13337_00586, A0A380MND0), NCTC13337_00626 (A0A380MNL0), ybiS (NCTC13337_01527, A0A380MW95), murJ (NCTC13337_01922, A0A380MYP1)

Pathway: peptidoglycan biosynthesis (cell wall biogenesis) in Suttonella ornithocola.
